Tetrahydrofolate interconversion in Armadillidium nasatum

Class: One-carbon metabolism. Proteins placed by automatic annotation (unreviewed entries).

Member: glycine hydroxymethyltransferase (EC 2.1.2.1). Genes: SHMT2_0 (Anas_09064, A0A5N5SKQ1), SHMT2_1 (Anas_11753, A0A5N5TD54), SHMT1 (Anas_02558, A0A5N5TKP5)
  (6R)-5,10-methylene-5,6,7,8-tetrahydrofolate + glycine + H2O = (6S)-5,6,7,8-tetrahydrofolate + L-serine [RHEA:15481]
Member: methenyltetrahydrofolate cyclohydrolase (EC 3.5.4.9); formate--tetrahydrofolate ligase (EC 6.3.4.3). Genes: Mthfd1 (Anas_01709, A0A5N5SKA0)
  (6R)-5,10-methenyltetrahydrofolate + H2O = (6R)-10-formyltetrahydrofolate + H(+) [RHEA:23700]
  (6S)-5,6,7,8-tetrahydrofolate + formate + ATP = (6R)-10-formyltetrahydrofolate + ADP + phosphate [RHEA:20221]
Other members. Genes: MTHFR (Anas_04569, A0A5N5SQA8)
